# Protein biosynthesis > translation initiation > Pre-Initiation Complex (PIC) module > eIF3 mRNA-to-PIC binding complex > component eIF3d

Organism: Acer truncatum
Source: MapMan bin assignment (PLAZA 5.0)

Genes assigned to this bin (1):
- Atru.chr10.1865

Identifier: 17.4.1.3.4
Parent bin: Protein biosynthesis > translation initiation > Pre-Initiation Complex (PIC) module > eIF3 mRNA-to-PIC binding complex
